Organism: Roseinatronobacter thiooxidans. Proteins placed by automatic annotation (unreviewed entries).

Sub-pathway: D-ribose 5-phosphate from D-ribulose 5-phosphate (non-oxidative stage)
Step 1 of 1: ribose-5-phosphate isomerase (EC 5.3.1.6). Genes: rpiA (LY56_00606, A0A2W7QZP2)
  aldehydo-D-ribose 5-phosphate = D-ribulose 5-phosphate [RHEA:14657]

Sub-pathway: D-glyceraldehyde 3-phosphate and beta-D-fructose 6-phosphate from D-ribose 5-phosphate and D-xylulose 5-phosphate (non-oxidative stage)
Step 2 of 3: transaldolase (EC 2.2.1.2). Genes: tal (LY56_03087, A0A2W7PPP8)
  D-sedoheptulose 7-phosphate + D-glyceraldehyde 3-phosphate = D-erythrose 4-phosphate + beta-D-fructose 6-phosphate [RHEA:17053]

Sub-pathway: D-ribulose 5-phosphate from D-glucose 6-phosphate (oxidative stage)
Step 1 of 3: glucose-6-phosphate dehydrogenase (NADP(+)) (EC 1.1.1.49); glucose-6-phosphate dehydrogenase [NAD(P)(+)] (EC 1.1.1.363). Genes: zwf (LY56_00294, A0A2W7QLG8)
  D-glucose 6-phosphate + NADP(+) = 6-phospho-D-glucono-1,5-lactone + NADPH + H(+) [RHEA:15841]
Step 2 of 3: 6-phosphogluconolactonase (EC 3.1.1.31). Genes: pgl (LY56_00293, A0A2W7RBS6)
  6-phospho-D-glucono-1,5-lactone + H2O = 6-phospho-D-gluconate + H(+) [RHEA:12556]

Pathway: pentose phosphate pathway (carbohydrate degradation) in Roseinatronobacter thiooxidans.
